Organism: Hordeum vulgare
Source: MapMan bin assignment (PLAZA 5.0)

Genes assigned to this bin (7):
Horvu_MOREX_2H01G085900, Horvu_MOREX_2H01G086200, Horvu_MOREX_4H01G312000, Horvu_MOREX_4H01G312200, Horvu_MOREX_5H01G594700, Horvu_MOREX_5H01G594800, Horvu_MOREX_6H01G539100

MapMan bin: Protein biosynthesis > translation elongation > eEF1 aminoacyl-tRNA binding factor activity > aminoacyl-tRNA binding factor (eEF1A)
Identifier: 17.5.1.1
Parent bin: Protein biosynthesis > translation elongation > eEF1 aminoacyl-tRNA binding factor activity
